Peptidoglycan biosynthesis in Candidatus Ureaplasma intestinipullorum
Subsystem of SRR22360838_bin.6 (ParkinsonLab/Chicken_microbiome), a genome-scale metabolic model of Candidatus Ureaplasma intestinipullorum. It holds 3 reactions.
The model file names no subsystems; reactions are grouped by the subsystem or pathway that their identifiers have in BiGG, VMH, KEGG or MetaCyc, so a group may be only a fragment of its pathway.

reaction | equation | compartment | EC | gene rule | PMID
rxn03901_c0: Undecaprenyl-diphosphate phosphohydrolase | H2O + Bactoprenyl diphosphate => Phosphate + 2 H+ + Undecaprenylphosphate | cytosol | 3.6.1.27 | - | -
rxn03904_c0: UDP-N-acetylmuramoyl-L-alanyl-gamma-D-glutamyl-meso-2,6-diaminopimeloyl-D-alanyl-D-alanine:undecaprenyl-phosphate phospho-N-acetylmuramoyl-pentapeptide-transferase | UDP-N-acetylmuramoyl-L-alanyl-D-glutamyl-6-carboxy-L-lysyl-D-alanyl- D-alanine + Undecaprenylphosphate <=> UMP + Undecaprenyl-diphospho-N-acetylmuramoyl-L-alanyl-D-glutamyl-meso-2-6-diaminopimeloyl-D-alanyl-D-alanine | cytosol | 2.7.8.13 | - | -
rxn03408_c0: UDP-N-acetyl-D-glucosamine:undecaprenyl-diphospho-N-acetylmuramoyl-L-alanyl-gamma-D-glutamyl-meso-2,6-diaminopimeloyl-D-alanyl-D-alanine 4-beta-N-acetylglucosaminlytransferase | UDP-N-acetylglucosamine + Undecaprenyl-diphospho-N-acetylmuramoyl-L-alanyl-D-glutamyl-meso-2-6-diaminopimeloyl-D-alanyl-D-alanine <=> UDP + Undecaprenyl-diphospho-N-acetylmuramoyl--N-acetylglucosamine-L-ala-D-glu-meso-2-6-diaminopimeloyl-D-ala-D-ala | cytosol | 2.4.1.227 | - | -